# Base excision repair - Akkermansia muciniphila
KEGG pathway amu03410
Organism: Akkermansia muciniphila (Prokaryotes > Bacteria > Verrucomicrobiota > Akkermansia)
The steps and any description are KEGG's general ones. This genome's genes are matched to them by orthology.
Class: Genetic Information Processing > Replication and repair

Base excision repair (BER) is the predominant DNA damage repair pathway for the processing of small base lesions, derived from oxidation and alkylation damages. BER is normally defined as DNA repair initiated by lesion-specific DNA glycosylases and completed by either of the two sub-pathways: short-patch BER where only one nucleotide is replaced and long-patch BER where 2-13 nucleotides are replaced. Each sub-pathway of BER relies on the formation of protein complexes that assemble at the site of the DNA lesion and facilitate repair in a coordinated fashion. This process of complex formation appears to provide an increase in specificity and efficiency to the BER pathway, thereby facilitating the maintenance of genome integrity by preventing the accumulation of highly toxic repair intermediates.

Genes
Amuc_0958: exodeoxyribonuclease III Xth [K01142; EC 3.1.11.2]
Amuc_0845: apurinic endonuclease Apn1 [K01151; EC 3.1.21.2]
Amuc_1991: DNA-3-methyladenine glycosylase I [K01246; EC 3.2.2.20]
Amuc_0011: DNA ligase, NAD-dependent [K01972; EC 6.5.1.2]
Amuc_1938: DNA polymerase I [K02335; EC 2.7.7.7]
Amuc_1972: HhH-GPD family protein [K03575; EC 3.2.2.31]
Amuc_0613: Uracil-DNA glycosylase superfamily [K03649; EC 3.2.2.28]
Amuc_0051: single-stranded-DNA-specific exonuclease [K07462; EC 3.1.-.-]
Amuc_0549: endonuclease III [K10773; EC 3.2.2.-, 4.2.99.18]
Amuc_0211: single-strand selective monofunctional uracil DNA glycosylase [K10800; EC 3.2.2.-]
Amuc_0551: phage SPO1 DNA polymerase-related protein [K21929; EC 3.2.2.27]
Amuc_1116: phage SPO1 DNA polymerase-related protein [K21929; EC 3.2.2.27]
